Organism: Thermanaerosceptrum fracticalcis. Proteins placed by automatic annotation (unreviewed entries).

Sub-pathway: GMP from XMP (L-Gln route)
Step 1 of 1: GMP synthase (glutamine-hydrolyzing) (EC 6.3.5.2). Genes: guaA (BR63_09545, A0A7G6E378)
  XMP + L-glutamine + ATP + H2O = GMP + L-glutamate + AMP + diphosphate + 2 H(+) [RHEA:11680]

Pathway: GMP biosynthesis (purine metabolism) in Thermanaerosceptrum fracticalcis.
